Fatty Acid Metabolism in Aliivibrio wodanis
Subsystem of EMBL GEMs Aliivibrio wodanis, a genome-scale metabolic model of Aliivibrio wodanis. It holds 5 reactions and 5 genes.
The model file names no subsystems; reactions are grouped by the subsystem or pathway that their identifiers have in BiGG, VMH, KEGG or MetaCyc, so a group may be only a fragment of its pathway.

reaction | equation | compartment | EC | gene rule | PMID
DESAT16: Palmitoyl CoA desaturase  n C160CoA   n C161CoA | H+ + NADPH + O2 + Palmitoyl-CoA (n-C16:0CoA) -> 2 H2O + Hexadecenoyl-CoA (n-C16:1CoA) + NADP+ | cytosol | 1.14.19.1 | AWOD_RS15115 | -
DESAT18: Stearoyl CoA desaturase  n C180CoA   n C181CoA | H+ + NADPH + O2 + Stearoyl-CoA (n-C18:0CoA) -> 2 H2O + NADP+ + Octadecenoyl-CoA (n-C18:1CoA) | cytosol | 1.14.19.1 | AWOD_RS15115 | -
FAO1: Fatty acid oxidation (tetradecanoate) | ATP + 7 CoA + 6 FAD + 6 H2O + 6 NAD+ + Tetradecanoate (n-C14:0) -> 7 Acetyl-CoA + AMP + 6 FADH2 + 6 H+ + 6 NADH + Diphosphate | cytosol | - | AWOD_RS00125 and AWOD_RS09450 and fadE and AWOD_RS00120 | -
FAO2: Fatty acid oxidation (n-C16:0) | ATP + 8 CoA + 7 FAD + 7 H2O + Hexadecanoate (n-C16:0) + 7 NAD+ -> 8 Acetyl-CoA + AMP + 7 FADH2 + 7 H+ + 7 NADH + Diphosphate | cytosol | - | AWOD_RS00125 and AWOD_RS09450 and fadE and AWOD_RS00120 | -
FAO3: Fatty acid oxidation (octadecanoate) | ATP + 9 CoA + 8 FAD + 8 H2O + 8 NAD+ + Octadecanoate (n-C18:0) -> 9 Acetyl-CoA + AMP + 8 FADH2 + 8 H+ + 8 NADH + Diphosphate | cytosol | - | AWOD_RS00125 and AWOD_RS09450 and fadE and AWOD_RS00120 | -